Pathway: Pentose and glucuronate interconversions - Morococcus cerebrosus
KEGG pathway mcer00040
Organism: Morococcus cerebrosus (Prokaryotes > Bacteria > Betaproteobacteria > Morococcus)
Genes are placed on KEGG's reference pathway by orthology. The organism may not use every step.
Class: Metabolism > Carbohydrate metabolism

## Reactions
D-Glucose 1-phosphate => UDP-glucose. UTP + D-Glucose 1-phosphate <=> Diphosphate + UDP-glucose (R00289, EC 2.7.7.9). Catalysed by UTP--glucose-1-phosphate uridylyltransferase: galU (MON37_07620).
D-Ribulose 5-phosphate <=> D-Xylulose 5-phosphate (R01529, EC 5.1.3.1). Catalysed by ribulose-phosphate 3-epimerase: rpe (MON37_05125).
